Peroxisome - Littorina saxatilis
KEGG pathway lsax04146
Organism: Littorina saxatilis (Eukaryotes > Animals > other Protostomes > Mollusks)
Genes are placed on KEGG's reference pathway by orthology. The organism may not use every step.
Only part of this genome's gene assignments is listed here.
Class: Cellular Processes > Transport and catabolism

Peroxisomes are essential organelles that play a key role in redox signalling and lipid homeostasis. They contribute to many crucial metabolic processes such as fatty acid oxidation, biosynthesis of ether lipids and free radical detoxification. The biogenesis of peroxisomes starts with the early peroxins PEX3, PEX16 and PEX19 and proceeds via several steps. The import of membrane proteins into peroxisomes needs PEX19 for recognition, targeting and insertion via docking at PEX3. Matrix proteins in the cytosol are recognized by peroxisomal targeting signals (PTS) and transported to the docking complex at the peroxisomal membrane. Peroxisomes' deficiencies lead to severe and often fatal inherited peroxisomal disorders (PD). PDs are usually classified in two groups. The first group is disorders of peroxisome biogenesis which include Zellweger syndrome, and the second group is single peroxisomal enzyme deficiencies.

## Interactions and regulation (reference wiring, genes placed by orthology)
* Key: -> activation, -| inhibition, => induced expression, =| repressed expression, --- binding, -+- dissociation, ..> indirect effect, -/- lost interaction, ... state change.
* 138945795 [PEX1] is linked to 138952289 [PEX6] (relation type not given)
* 138962253 [PEX7] is linked to 138978110 [PEX5] (relation type not given)
* 138978110 [PEX5] is linked to 138978722 [PEX14] (relation type not given)
* 138966608 [PEX13] is linked to 138978722 [PEX14] (relation type not given)

## Genes
* 138970789: isocitrate dehydrogenase [NADP] cytoplasmic-like [K00031; EC 1.1.1.42]
* 138952481: xanthine dehydrogenase/oxidase-like [K00106; EC 1.17.1.4, 1.17.3.2]
* 138952490: xanthine dehydrogenase/oxidase-like isoform X1 [K00106; EC 1.17.1.4, 1.17.3.2]
* 138952520: xanthine dehydrogenase/oxidase-like [K00106; EC 1.17.1.4, 1.17.3.2]
* 138970184: xanthine dehydrogenase/oxidase-like [K00106; EC 1.17.1.4, 1.17.3.2]
* 138971100: xanthine dehydrogenase/oxidase-like [K00106; EC 1.17.1.4, 1.17.3.2]
* 138974922: D-aspartate oxidase-like [K00272; EC 1.4.3.1]
* 138967393: D-amino-acid oxidase [K00273; EC 1.4.3.3]
* 138957790: N1-acetylpolyamine oxidase [K00308; EC 1.5.3.13]
* 138964563: phytanoyl-CoA hydroxylase [K00477; EC 1.14.11.18]
* 138949398: carnitine O-acetyltransferase [K00624; EC 2.3.1.7]
* 138952786: glyceronephosphate O-acyltransferase [K00649; EC 2.3.1.42]
* 138947296: alkyldihydroxyacetonephosphate synthase [K00803; EC 2.5.1.26]
* 138978921: alanine-glyoxylate transaminase / serine-glyoxylate transaminase / serine-pyruvate transaminase [K00830; EC 2.6.1.44, 2.6.1.45, 2.6.1.51]
* 138975124: mevalonate kinase [K00869; EC 2.7.1.36]
* 138962836: malonyl-CoA decarboxylase [K01578; EC 4.1.1.9]
* 138979671: hydroxymethylglutaryl-CoA lyase [K01640; EC 4.1.3.4]
* 138975328: alpha-methylacyl-CoA racemase [K01796; EC 5.1.99.4]
* 138983875: fatty acid CoA ligase Acsl3-like isoform X1 [K01897; EC 6.2.1.3]
* 138973444: NAD+ diphosphatase [K03426; EC 3.6.1.22]
* 138962183: catalase [K03781; EC 1.11.1.6]
* 138961347: superoxide dismutase, Fe-Mn family [K04564; EC 1.15.1.1]
* 138961837: superoxide dismutase [Cu-Zn]-like [K04565; EC 1.15.1.1]
* 138961844: superoxide dismutase [Cu-Zn]-like [K04565; EC 1.15.1.1]
* 138978336: uncharacterized protein isoform X1 [K04565; EC 1.15.1.1]
* 138963994: ATP-binding cassette, subfamily D (ALD), member 2 [K05676; EC 7.6.2.4]
* 138966937: ATP-binding cassette, subfamily D (ALD), member 3 [K05677; EC 7.6.2.4]
* 138952080: ATP-binding cassette, subfamily D (ALD), member 4 [K05678; EC 7.6.2.8]
* 138982618: carnitine O-octanoyltransferase [K05940; EC 2.3.1.137]
* 138978857: peroxin-2 [K06664; EC 2.3.2.27, 2.3.2.36]
* 138981440: acetyl-CoA acyltransferase 1 [K07513; EC 2.3.1.16]
* 138981449: enoyl-CoA hydratase / 3-hydroxyacyl-CoA dehydrogenase / 3,2-trans-enoyl-CoA isomerase [K07514; EC 4.2.1.17, 1.1.1.35, 5.3.3.8]
* 138967612: sterol carrier protein 2-like [K08764; EC 2.3.1.176]
* 138965273: 3alpha,7alpha,12alpha-trihydroxy-5beta-cholestanoyl-CoA 24-hydroxylase [K10214; EC 1.17.99.3]
* 138967736: dehydrogenase/reductase SDR family member 4 [K11147; EC 1.1.-.-]
* 138953338: (S)-2-hydroxy-acid oxidase [K11517; EC 1.1.3.15]
* 138972346: acyl-CoA thioesterase 8 [K11992; EC 3.1.2.27]
* 138981704: 2-hydroxyacyl-CoA lyase [K12261; EC 4.1.2.63]
* 138958389: 2,4-dienoyl-CoA reductase [(3E)-enoyl-CoA-producing], peroxisomal [K13237; EC 1.3.1.124]
* 138979809: phosphomevalonate kinase [K13273; EC 2.7.4.2]
* 138966769: peroxiredoxin 1 [K13279; EC 1.11.1.24]
* 138977939: glutathione S-transferase kappa 1 [K13299; EC 2.5.1.18]
* 138971543: peroxin-16 [K13335]
* 138967555: peroxin-3 [K13336]
* 138974316: peroxin-19 [K13337]
* 138945795: peroxin-1 [K13338; EC 3.6.4.-]
* 138952289: peroxin-6 [K13339; EC 3.6.4.-]
* 138962253: peroxin-7 [K13341]
* 138978110: peroxin-5 [K13342]
* 138978722: peroxin-14 [K13343]
* 138966608: peroxin-13 [K13344]
* 138976513: peroxin-12 [K13345]
* 138982277: peroxin-10 [K13346; EC 2.3.2.27]
* 138975815: peroxisomal membrane protein 2 [K13347]
* 138966952: mpv17-like protein 2 [K13348]
* 138979696: mitochondrial inner membrane protein Mpv17-like [K13348]
* 138946922: peroxin-11A [K13351]
* 138949706: peroxin-11B [K13352]
* 138950386: peroxin-11C [K13353]
* 138959508: solute carrier family 25 (peroxisomal adenine nucleotide transporter), member 17 [K13354]
